# Coenzyme metabolism > tetrapyrrol biosynthesis > heme biosynthesis and modification > heme oxygenase

Organism: Utricularia gibba
Source: MapMan bin assignment (PLAZA 5.0)

Genes assigned to this bin (3):
- unitig_37.g12480
- unitig_0.g2731
- unitig_748.g7147

Identifier: 7.12.5.2
Parent bin: Coenzyme metabolism > tetrapyrrol biosynthesis > heme biosynthesis and modification
